Pathway: Peroxisome - Globicephala melas (long-finned pilot whale)
KEGG pathway gmf04146
Organism: Globicephala melas (long-finned pilot whale) (Eukaryotes > Animals > Mammals > Artiodactyla)
The steps and any description are KEGG's general ones. This genome's genes are matched to them by orthology.
Class: Cellular Processes > Transport and catabolism

Peroxisomes are essential organelles that play a key role in redox signalling and lipid homeostasis. They contribute to many crucial metabolic processes such as fatty acid oxidation, biosynthesis of ether lipids and free radical detoxification. The biogenesis of peroxisomes starts with the early peroxins PEX3, PEX16 and PEX19 and proceeds via several steps. The import of membrane proteins into peroxisomes needs PEX19 for recognition, targeting and insertion via docking at PEX3. Matrix proteins in the cytosol are recognized by peroxisomal targeting signals (PTS) and transported to the docking complex at the peroxisomal membrane. Peroxisomes' deficiencies lead to severe and often fatal inherited peroxisomal disorders (PD). PDs are usually classified in two groups. The first group is disorders of peroxisome biogenesis which include Zellweger syndrome, and the second group is single peroxisomal enzyme deficiencies.

Interactions and regulation (reference wiring, genes placed by orthology):
- Key: -> activation, -| inhibition, => induced expression, =| repressed expression, --- binding, -+- dissociation, ..> indirect effect, -/- lost interaction, ... state change.
- PEX1 is linked to PEX6 (relation type not given)
- PEX6 is linked to PEX26 (relation type not given)
- PEX7 is linked to PEX5/PEX5L (relation type not given)
- PEX5/PEX5L is linked to PEX14 (relation type not given)
- PEX13 is linked to PEX14 (relation type not given)

Genes:
- IDH1 (115851433): isocitrate dehydrogenase [K00031; EC 1.1.1.42]
- IDH2 (115864668): isocitrate dehydrogenase [K00031; EC 1.1.1.42]
- XDH (115854151): xanthine dehydrogenase/oxidase [K00106; EC 1.17.1.4, 1.17.3.2]
- ACOX1 (115842643): acyl-CoA oxidase [K00232; EC 1.3.3.6]
- ACOX3 (115863705): acyl-CoA oxidase [K00232; EC 1.3.3.6]
- DDO (115866883): D-aspartate oxidase [K00272; EC 1.4.3.1]
- DAO (115855406): D-amino-acid oxidase [K00273; EC 1.4.3.3]
- PIPOX (115856039): sarcosine oxidase / L-pipecolate oxidase [K00306; EC 1.5.3.1, 1.5.3.7]
- PHYH (115840045): phytanoyl-CoA hydroxylase [K00477; EC 1.14.11.18]
- CRAT (115854396): carnitine O-acetyltransferase [K00624; EC 2.3.1.7]
- GNPAT (115843505): glyceronephosphate O-acyltransferase [K00649; EC 2.3.1.42]
- BAAT (115838704): bile acid-CoA:amino acid N-acyltransferase [K00659; EC 2.3.1.65, 3.1.2.27, 3.1.2.2]
- AGPS (115849625): alkyldihydroxyacetonephosphate synthase [K00803; EC 2.5.1.26]
- AGXT (115849246): alanine-glyoxylate transaminase / serine-glyoxylate transaminase / serine-pyruvate transaminase [K00830; EC 2.6.1.44, 2.6.1.45, 2.6.1.51]
- MVK (115855392): mevalonate kinase [K00869; EC 2.7.1.36]
- MLYCD (115856750): malonyl-CoA decarboxylase [K01578; EC 4.1.1.9]
- HMGCLL1 (115844157): hydroxymethylglutaryl-CoA lyase [K01640; EC 4.1.3.4]
- HMGCL (115862804): hydroxymethylglutaryl-CoA lyase [K01640; EC 4.1.3.4]
- AMACR (115845569): alpha-methylacyl-CoA racemase [K01796; EC 5.1.99.4]
- ACSL1 (115839389): long-chain-fatty-acid---CoA ligase [K01897; EC 6.2.1.3]
- ACSL3 (115841534): long-chain-fatty-acid---CoA ligase [K01897; EC 6.2.1.3]
- ACSL4 (115841631): long-chain-fatty-acid---CoA ligase [K01897; EC 6.2.1.3]
- ACSL5 (115844975): long-chain-fatty-acid---CoA ligase [K01897; EC 6.2.1.3]
- ACSL6 (115860164): long-chain-fatty-acid---CoA ligase [K01897; EC 6.2.1.3]
- NUDT12 (115848293): NAD+ diphosphatase [K03426; EC 3.6.1.22]
- CAT (115857562): catalase [K03781; EC 1.11.1.6]
- SOD2 (115851280): superoxide dismutase, Fe-Mn family [K04564; EC 1.15.1.1]
- SOD1 (115865765): superoxide dismutase, Cu-Zn family [K04565; EC 1.15.1.1]
- ABCD1 (115849310): ATP-binding cassette, subfamily D (ALD), member 1 [K05675; EC 7.6.2.4]
- ABCD2 (115841263): ATP-binding cassette, subfamily D (ALD), member 2 [K05676; EC 7.6.2.4]
- ABCD3 (115859603): ATP-binding cassette, subfamily D (ALD), member 3 [K05677; EC 7.6.2.4]
- ABCD4 (115839699): (RefSeq) lysosomal cobalamin transporter ABCD4 isoform X1 [K05678; EC 7.6.2.8]
- CROT (115853579): carnitine O-octanoyltransferase [K05940; EC 2.3.1.137]
- PEX2 (115854912): peroxin-2 [K06664; EC 2.3.2.27, 2.3.2.36]
- ACAA1 (115838899): acetyl-CoA acyltransferase 1 [K07513; EC 2.3.1.16]
- EHHADH (115855873): enoyl-CoA hydratase / 3-hydroxyacyl-CoA dehydrogenase / 3,2-trans-enoyl-CoA isomerase [K07514; EC 4.2.1.17, 1.1.1.35, 5.3.3.8]
- EPHX2 (115864926): soluble epoxide hydrolase / lipid-phosphate phosphatase [K08726; EC 3.3.2.10, 3.1.3.76]
- SLC27A2 (115845085): solute carrier family 27 (fatty acid transporter), member 2 [K08746; EC 6.2.1.-, 6.2.1.3]
- SCP2 (115860424): sterol carrier protein 2 [K08764; EC 2.3.1.176]
- ACOX2 (115859030): 3alpha,7alpha,12alpha-trihydroxy-5beta-cholestanoyl-CoA 24-hydroxylase [K10214; EC 1.17.99.3]
- 115852135: dehydrogenase/reductase SDR family member 4 [K11147; EC 1.1.-.-]
- PRDX5 (115840586): peroxiredoxin 5 [K11187; EC 1.11.1.24]
- HAO2 (115859955): (S)-2-hydroxy-acid oxidase [K11517; EC 1.1.3.15]
- HAO1 (115861654): (S)-2-hydroxy-acid oxidase [K11517; EC 1.1.3.15]
- HACL1 (115863478): 2-hydroxyacyl-CoA lyase [K12261; EC 4.1.2.63]
- HSD17B4 (115860216): (3R)-3-hydroxyacyl-CoA dehydrogenase / 3a,7a,12a-trihydroxy-5b-cholest-24-enoyl-CoA hydratase / enoyl-CoA hydratase 2 [K12405; EC 1.1.1.-, 4.2.1.107, 4.2.1.119]
- DECR2 (115861486): 2,4-dienoyl-CoA reductase [(3E)-enoyl-CoA-producing], peroxisomal [K13237; EC 1.3.1.124]
- NOS2 (115855718): nitric-oxide synthase, inducible [K13241; EC 1.14.13.39]
- PMVK (115844796): phosphomevalonate kinase [K13273; EC 2.7.4.2]
- 115839814: peroxiredoxin 1 [K13279; EC 1.11.1.24]
- PRDX1 (115860348): peroxiredoxin 1 [K13279; EC 1.11.1.24]
- GSTK1 (115851789): glutathione S-transferase kappa 1 [K13299; EC 2.5.1.18]
- PEX16 (115857503): peroxin-16 [K13335]
- PEX3 (115851377): (RefSeq) peroxisomal biogenesis factor 3 [K13336]
- PEX19 (115844693): peroxin-19 [K13337]
- PEX1 (115853703): (RefSeq) peroxisomal ATPase PEX1 isoform X2 [K13338; EC 3.6.4.-]
- PEX6 (115860680): (RefSeq) peroxisome biogenesis factor 6 [K13339; EC 3.6.4.-]
- PEX26 (115841126): peroxin-26 [K13340]
- PEX7 (115851407): peroxin-7 [K13341]
- PEX5 (115841003): (RefSeq) peroxisomal biogenesis factor 5 isoform X3 [K13342]
- PEX5L (115856574): (RefSeq) PEX5-related protein isoform X4 [K13342]
- PEX14 (115864775): (RefSeq) peroxisomal membrane protein PEX14 isoform X1 [K13343]
- PEX13 (115863992): peroxin-13 [K13344]
- 115850415: peroxin-12 [K13345]
- PEX12 (132594138): peroxin-12 [K13345]
- PEX10 (115865883): peroxin-10 [K13346; EC 2.3.2.27]
- PXMP2 (115855140): peroxisomal membrane protein 2 [K13347]
- MPV17 (115854209): protein Mpv17 [K13348]
- MPV17L2 (115865376): protein Mpv17 [K13348]
- PXMP4 (115839324): peroxisomal membrane protein 4 [K13350]
- PEX11A (115864675): peroxin-11A [K13351]
- PEX11B (115859868): peroxin-11B [K13352]
- PEX11G (115865117): peroxin-11C [K13353]
- SLC25A17 (115852760): solute carrier family 25 (peroxisomal adenine nucleotide transporter), member 17 [K13354]
- NUDT19 (115862527): acyl-coenzyme A diphosphatase NUDT19, mitochondrial [K13355; EC 3.6.1.77]
- FAR2 (115839136): alcohol-forming fatty acyl-CoA reductase [K13356; EC 1.2.1.84]
- FAR1 (115839589): alcohol-forming fatty acyl-CoA reductase [K13356; EC 1.2.1.84]
- NUDT7 (115856784): peroxisomal coenzyme A diphosphatase NUDT7 [K17879; EC 3.6.1.77]
